Organism: Musa acuminata
Source: MapMan bin assignment (PLAZA 5.0)

Genes assigned to this bin (2):
- Ma06_g35510
- Ma11_g08370

MapMan bin: Solute transport > carrier-mediated transport > APC superfamily > AAAP family > proline transporter (ProT)
Identifier: 24.2.3.4.3
Parent bin: Solute transport > carrier-mediated transport > APC superfamily > AAAP family
